Fructose and mannose metabolism in Spiroplasma culicicola AES 1
Subsystem of AGORA2 Spiroplasma culicicola AES 1, a genome-scale metabolic model of Spiroplasma culicicola AES 1, version 2.01. It holds 3 reactions and 3 genes.

- D-Fructose 1-phosphate <-> Dihydroxyacetone phosphate + D-Glyceraldehyde in the cytosol. D-Fructose 1-Phosphate D-Glyceraldehyde-3-Phosphate-Lyase (EC 4.1.2.13), encoded by SCULI_RS03455 or SCULI_RS05275. Rhea 30854; KEGG R02568; MetaNetX MNXR99460.
- ATP + D-Mannose -> ADP + H+ + D-Mannose 6-phosphate in the cytosol. Hexokinase (D-Mannose:ATP) (EC 2.7.1.1, 2.7.1.7), no gene assigned. Rhea 11031; KEGG R01326; MetaNetX MNXR95795.
- D-Mannose 6-phosphate <-> D-Fructose 6-phosphate in the cytosol. Mannose-6-Phosphate Isomerase (EC 5.3.1.8), encoded by SCULI_RS00525. KEGG R01819; MetaNetX MNXR101382.